κ-carrageenan degradation

Organism: Lactococcus lactis 1064-C11
Source: Lactococcus_lactis_1064_C11_PGDB PathoLogic 1.0 (computationally predicted pathway/genome database)

Identifier: PWY-6821
Pathway class: Carrageenan Degradation
Evidence: computational

Reactions in order:
1. κ-carrageenose + n H2O => n neocarrabiose sulfate + n neocarratetraose 4-O-disulfate (EC 3.2.1.83; 3.2.1.83-RXN)
   enzyme: Kappa-carrageenase, encoded by cgkA (PPHIGDPK_01456)
2. neocarratetraose 4-O-disulfate + H2O => neocarratetraose 4-O-sulfate + sulfate + H+ (EC 3.1.6; RXN-12436)
   no enzyme is linked to this step in the database
3. neocarratetraose 4-O-sulfate + H2O => neocarrabiose + neocarrabiose sulfate (EC 3.2.1; RXN-12435)
   no enzyme is linked to this step in the database
4. neocarrabiose sulfate + H2O => neocarrabiose + sulfate + H+ (EC 3.1.6; RXN-12439)
   no enzyme is linked to this step in the database
   follows step 1

Genes (1): cgkA
